Organism: Hoeflea sp. IMCC20628, genome GCF_001011155.1 (Alphaproteobacteria); 4 of 6 orthologous groups of one pathway present.

- PpsA, Phosphoenolpyruvate synthase/pyruvate phosphate dikinase (COG0574; EC 2.7.9.1;EC 2.7.9.2): IMCC20628_RS07230 (WP_047029662.1, 796 aa), IMCC20628_RS13640 (WP_047030671.1, 890 aa)
  pyruvate + phosphate + ATP = phosphoenolpyruvate + AMP + diphosphate + H(+); pyruvate + ATP + H2O = phosphoenolpyruvate + AMP + phosphate + 2 H(+)
- PckA, Phosphoenolpyruvate carboxykinase, ATP-dependent (COG1866; EC 4.1.1.49): IMCC20628_RS20730 (WP_047032833.1, 536 aa)
  oxaloacetate + ATP = phosphoenolpyruvate + ADP + CO2
- Fbp, Fructose-1,6-bisphosphatase (COG0158; EC 3.1.3.11): IMCC20628_RS14455 (WP_047030797.1, 337 aa)
  beta-D-fructose 1,6-bisphosphate + H2O = beta-D-fructose 6-phosphate + phosphate
- SuhB, Archaeal fructose-1,6-bisphosphatase (COG0483; EC 3.1.3.11): IMCC20628_RS01755 (WP_047028767.1, 259 aa), IMCC20628_RS01970 (WP_047028802.1, 266 aa), IMCC20628_RS03310 (WP_047029026.1, 263 aa), IMCC20628_RS07845 (WP_047029765.1, 278 aa), IMCC20628_RS14900 (WP_052766442.1, 268 aa)
  beta-D-fructose 1,6-bisphosphate + H2O = beta-D-fructose 6-phosphate + phosphate
Not found in this genome: PckG (COG1274), FbpC (COG3855)

Pathway or system: Gluconeogenesis.
